# LOC100364194
Organism: Rattus norvegicus (translated from human by orthology)
Evidence: text mining, prediction, high-throughput screens or automatic expansion of pathway diagrams; not curated as such by hand
Identifier: D3ZDT4

Text-mined or predicted regulation:
1. Transcription factors without a cited paper, each regulates transcription of LOC100364194: A0A8I5ZMQ8, Egr1, Esr1, Fos, Foxa1, Hnf4a, Tal1, Zfp263 [PAZAR, DoRothEA confidence D]; Rad21 [ENCODE-proximal]; Tfap2c [HOCOMOCO, PAZAR, DoRothEA confidence C]